# C5-Branched dibasic acid metabolism - Bacillus halotolerans
KEGG pathway bht00660
Organism: Bacillus halotolerans (Prokaryotes > Bacteria > Bacilli > Bacillus)
Genes are placed on KEGG's reference pathway by orthology. The organism may not use every step.
Only part of this genome's gene assignments is listed here.
Class: Metabolism > Carbohydrate metabolism

## Isoleucine biosynthesis, pyruvate => 2-oxobutanoate (module M00535, partly present)
Step 1: Pyruvate => (R)-2-Methylmalate. Reaction R07399.
Step 2: (R)-2-Methylmalate <=> 2-Methylmaleate. (R)-2-Methylmalate <=> 2-Methylmaleate + H2O (R03896, EC 4.2.1.35). Catalysed by 3-isopropylmalate/(R)-2-methylmalate dehydratase large subunit: leuC (DIC78_17505); 3-isopropylmalate/(R)-2-methylmalate dehydratase small subunit: leuD (DIC78_17510).
Step 3: 2-Methylmaleate <=> D-erythro-3-Methylmalate. 2-Methylmaleate + H2O <=> D-erythro-3-Methylmalate (R03898, EC 4.2.1.35). Catalysed by 3-isopropylmalate/(R)-2-methylmalate dehydratase large subunit: leuC; 3-isopropylmalate/(R)-2-methylmalate dehydratase small subunit: leuD.
Step 4: D-erythro-3-Methylmalate <=> 2-Oxobutanoate. 2-Oxobutanoate + CO2 + NADH + H+ <=> D-erythro-3-Methylmalate + NAD+ (R00994, EC 1.1.1.85). Catalysed by 3-isopropylmalate dehydrogenase: leuB (DIC78_17500).

## Further reactions
- Pyruvate => (S)-2-Acetolactate. (S)-2-Acetolactate + CO2 <=> 2 Pyruvate (R00226, EC 2.2.1.6). Catalysed by acetolactate synthase I/II/III large subunit: alsS (DIC78_13050), DIC78_17480; acetolactate synthase I/III small subunit: ilvN (DIC78_17485).
- (S)-2-Acetolactate => (R)-Acetoin. (S)-2-Acetolactate <=> (R)-Acetoin + CO2 (R02948, EC 4.1.1.5). Catalysed by acetolactate decarboxylase: budA (DIC78_13055).
